L-proline degradation into L-glutamate in Sphingomonas trueperi

Class: Amino-acid degradation. Proteins placed by automatic annotation (unreviewed entries).

Sub-pathway: L-glutamate from L-proline
Step 2 of 2: L-glutamate gamma-semialdehyde dehydrogenase (EC 1.2.1.88); proline dehydrogenase (EC 1.5.5.2). Genes: GGR89_001062 (A0A7X5XX87)
  L-glutamate 5-semialdehyde + NAD(+) + H2O = L-glutamate + NADH + 2 H(+) [RHEA:30235]
  L-proline + a quinone = (S)-1-pyrroline-5-carboxylate + a quinol + H(+) [RHEA:23784]
